Glycosylphosphatidylinositol-anchor biosynthesis in Phytoactinopolyspora alkaliphila

Class: Glycolipid biosynthesis. Proteins placed by automatic annotation (unreviewed entries).

Other members. Genes: G1H11_09210 (A0A6N9YKA5)
